Organism: Humitalea rosea. Proteins placed by automatic annotation (unreviewed entries).

Sub-pathway: L-glutamate 5-semialdehyde from L-glutamate
Step 1 of 2: glutamate 5-kinase (EC 2.7.2.11). Genes: proB (C8P66_12043, A0A2W7I8K6)
  L-glutamate + ATP = L-glutamyl 5-phosphate + ADP [RHEA:14877]
Step 2 of 2: glutamate-5-semialdehyde dehydrogenase (EC 1.2.1.41). Genes: proA (C8P66_12044, A0A2W7IT53)
  L-glutamate 5-semialdehyde + phosphate + NADP(+) = L-glutamyl 5-phosphate + NADPH + H(+) [RHEA:19541]

Sub-pathway: L-proline from L-glutamate 5-semialdehyde
Step 1 of 1: pyrroline-5-carboxylate reductase (EC 1.5.1.2). Genes: proC (C8P66_111152, A0A2W7IGK6)
  L-proline + NAD(+) = (S)-1-pyrroline-5-carboxylate + NADH + 2 H(+) [RHEA:14105]
  L-proline + NADP(+) = (S)-1-pyrroline-5-carboxylate + NADPH + 2 H(+) [RHEA:14109]

Pathway: L-proline biosynthesis (amino-acid biosynthesis) in Humitalea rosea.
